# Nonribosomal peptide structures - Dickeya dianthicola
KEGG pathway ddq01054
Organism: Dickeya dianthicola (Prokaryotes > Bacteria > Enterobacteria > Dickeya)
Projected from a reference pathway through KEGG orthologs, so not all of it need apply to this organism.
Class: Metabolism > Metabolism of terpenoids and polyketides

Genes
* DDI_1239: Aspartate racemase [K01779; EC 5.1.1.13]
* DDI_1202: Aspartate racemase [K01779; EC 5.1.1.13]

Compounds on the reference map, across all species
L-Serine; Viomycin; Bleomycin B2; Microcystin LR; Gramicidin S; Pristinamycin IA; Mycosubtilin; Tyrocidine; Fengycin; Surfactin; Lichenysin D; Iturin A; Bacillomycin D; Syringomycin; Bacitracin A; Aminomalonyl-[acp]; Colibactin
